Entner-Doudoroff pathway in Cognatiyoonia sediminum

Class: Carbohydrate metabolism. Proteins placed by automatic annotation (unreviewed entries).

Member: phosphogluconate dehydratase (EC 4.2.1.12). Genes: edd (SAMN05444003_0440, A0A1M5LRB3)
  6-phospho-D-gluconate = 2-dehydro-3-deoxy-6-phospho-D-gluconate + H2O [RHEA:17277]
